Pathway: Pantothenate and CoA biosynthesis - Scleropages formosus (Asian bonytongue)
KEGG pathway sfm00770
Organism: Scleropages formosus (Asian bonytongue) (Eukaryotes > Animals > Fishes > other Teleostei)
Projected from a reference pathway through KEGG orthologs, so not all of it need apply to this organism.
Class: Metabolism > Metabolism of cofactors and vitamins

Coenzyme A biosynthesis, pantothenate => CoA (module M00120, complete in this genome)
(1) Pantothenate => D-4'-Phosphopantothenate. Reaction R03018. No gene is listed for this step.
(2) D-4'-Phosphopantothenate => (R)-4'-Phosphopantothenoyl-L-cysteine. ATP + D-4'-Phosphopantothenate + L-Cysteine <=> AMP + Diphosphate + (R)-4'-Phosphopantothenoyl-L-cysteine (R04230, EC 6.3.2.51). Catalysed by phosphopantothenate---cysteine ligase (ATP): ppcs (108918354).
(3) (R)-4'-Phosphopantothenoyl-L-cysteine => Pantetheine 4'-phosphate. (R)-4'-Phosphopantothenoyl-L-cysteine <=> Pantetheine 4'-phosphate + CO2 (R03269, EC 4.1.1.36). Catalysed by phosphopantothenoylcysteine decarboxylase: ppcdc (108926623).
(4) Pantetheine 4'-phosphate <=> Dephospho-CoA. ATP + Pantetheine 4'-phosphate <=> Diphosphate + Dephospho-CoA (R03035, EC 2.7.7.3). Catalysed by phosphopantetheine adenylyltransferase / dephospho-CoA kinase: coasy (108928136).
(5) Dephospho-CoA => CoA. ATP + Dephospho-CoA <=> ADP + CoA (R00130, EC 2.7.1.24). Catalysed by dephospho-CoA kinase: dcakd (108928160); phosphopantetheine adenylyltransferase / dephospho-CoA kinase: coasy.

Pyrimidine degradation, uracil => beta-alanine, thymine => 3-aminoisobutanoate (module M00046, complete in this genome)
(1) Uracil <=> 5,6-Dihydrouracil. 5,6-Dihydrouracil + NADP+ <=> Uracil + NADPH + H+ (R00978, EC 1.3.1.2). Catalysed by dihydropyrimidine dehydrogenase (NADP+): dpyda (108935471).
(2) 5,6-Dihydrouracil => 3-Ureidopropionate. 5,6-Dihydrouracil + H2O <=> 3-Ureidopropionate (R02269, EC 3.5.2.2). Catalysed by dihydropyrimidinase: dpys (108940692).
(3) 3-Ureidopropionate => beta-Alanine. 3-Ureidopropionate + H2O <=> beta-Alanine + CO2 + Ammonia (R00905, EC 3.5.1.6). Catalysed by beta-ureidopropionase: upb1 (108921970).
(4) New starting compound: Thymine => (R)-5,6-Dihydrothymine. (R)-5,6-Dihydrothymine + NADP+ <=> Thymine + NADPH + H+ (R01415, EC 1.3.1.2). Catalysed by dihydropyrimidine dehydrogenase (NADP+): dpyda.
(5) (R)-5,6-Dihydrothymine => (R)-3-Ureidoisobutyrate. (R)-5,6-Dihydrothymine + H2O <=> (R)-3-Ureidoisobutyrate (R03055, EC 3.5.2.2). Catalysed by dihydropyrimidinase: dpys.
(6) (R)-3-Ureidoisobutyrate => (R)-3-Amino-2-methylpropanoate. (R)-3-Ureidoisobutyrate + H2O <=> (R)-3-Amino-2-methylpropanoate + CO2 + Ammonia (R04666, EC 3.5.1.6). Catalysed by beta-ureidopropionase: upb1.

Further reactions
  L-Valine <=> 3-Methyl-2-oxobutanoic acid. L-Valine + 2-Oxoglutarate <=> 3-Methyl-2-oxobutanoic acid + L-Glutamate (R01214, EC 2.6.1.42). Catalysed by branched-chain amino acid aminotransferase: bcat1 (108931488), 108941656.
  L-Aspartate => beta-Alanine. L-Aspartate <=> beta-Alanine + CO2 (R00489, EC 4.1.1.11). Catalysed by sulfinoalanine decarboxylase / aspartate 1-decarboxylase: 108939399.
  3-Aminopropanal => beta-Alanine. 3-Aminopropanal + NAD+ + H2O <=> beta-Alanine + NADH + H+ (R00904, EC 1.2.1.3). Catalysed by aldehyde dehydrogenase (NAD+): 108921257, 108932472, aldh2 (108934828), aldh16a1 (108941627).
  Pantetheine 4'-phosphate <=> Dephospho-CoA. Dephospho-CoA + H2O <=> Pantetheine 4'-phosphate + AMP (R03036, EC 3.6.1.9). Catalysed by ectonucleotide pyrophosphatase/phosphodiesterase family member 1/3: 108919261, enpp1 (108929099).
  CoA + Apo-[acyl-carrier protein] => Acyl-carrier protein + Adenosine 3',5'-bisphosphate. CoA + Apo-[acyl-carrier protein] <=> Adenosine 3',5'-bisphosphate + Acyl-carrier protein (R01625, EC 2.7.8.-). Catalysed by 4'-phosphopantetheinyl transferase: aasdhppt (108921514).

Modules complete in this genome
  Pyrimidine degradation, uracil => beta-alanine, thymine => 3-aminoisobutanoate (M00046)
  Coenzyme A biosynthesis, pantothenate => CoA (M00120)
